Selenocysteinyl-tRNA(Sec) biosynthesis in Variovorax gossypii

Class: Aminoacyl-tRNA biosynthesis. Proteins placed by automatic annotation (unreviewed entries).

Sub-pathway: L-seryl-tRNA(Sec) from L-serine and tRNA(Sec)
Step 1 of 1: serine--tRNA ligase (EC 6.1.1.11). Genes: serS (EJP69_18260, A0A431TKG5)
  tRNA(Ser) + L-serine + ATP = L-seryl-tRNA(Ser) + AMP + diphosphate + H(+) [RHEA:12292]
  tRNA(Sec) + L-serine + ATP = L-seryl-tRNA(Sec) + AMP + diphosphate + H(+) [RHEA:42580]

Sub-pathway: selenocysteinyl-tRNA(Sec) from L-seryl-tRNA(Sec) (bacterial route)
Step 1 of 1: L-seryl-tRNA(Sec) selenium transferase (EC 2.9.1.1). Genes: selA (EJP69_18475, A0A431TIQ2)
  L-seryl-tRNA(Sec) + selenophosphate + H(+) = L-selenocysteinyl-tRNA(Sec) + phosphate [RHEA:22728]
